# DCAR_025645 targets

Organism: Daucus carota
Source: PlantRegMap
Method: promoter scan with the factor's binding motif, no further support

Genes with the motif in their promoter (155):
DCAR_000699, DCAR_001034, DCAR_001327, DCAR_001381, DCAR_001409, DCAR_002027, DCAR_002162, DCAR_002185, DCAR_002215, DCAR_002330, DCAR_002493, DCAR_002601, DCAR_002699, DCAR_002779, DCAR_002845, DCAR_003457, DCAR_003509, DCAR_003730, DCAR_003789, DCAR_004312, DCAR_004770, DCAR_004797, DCAR_004964, DCAR_005121, DCAR_005255,
DCAR_005415, DCAR_005706, DCAR_006438, DCAR_006561, DCAR_006988, DCAR_007219, DCAR_007302, DCAR_007791, DCAR_007801, DCAR_007930, DCAR_008036, DCAR_008262, DCAR_008595, DCAR_008763, DCAR_008982, DCAR_009070, DCAR_009185, DCAR_009276, DCAR_009666, DCAR_010588, DCAR_011162, DCAR_011562, DCAR_011921, DCAR_012202, DCAR_012281,
DCAR_013039, DCAR_013394, DCAR_013464, DCAR_013805, DCAR_013842, DCAR_013999, DCAR_014121, DCAR_014122, DCAR_014814, DCAR_014870, DCAR_014942, DCAR_015537, DCAR_015590, DCAR_015609, DCAR_015662, DCAR_015736, DCAR_015825, DCAR_016140, DCAR_016163, DCAR_016419, DCAR_016476, DCAR_016570, DCAR_016594, DCAR_016682, DCAR_017034,
DCAR_017271, DCAR_017313, DCAR_017338, DCAR_017658, DCAR_017922, DCAR_017993, DCAR_018011, DCAR_018091, DCAR_018134, DCAR_018327, DCAR_018611, DCAR_018926, DCAR_019313, DCAR_019580, DCAR_019654, DCAR_019951, DCAR_020005, DCAR_020060, DCAR_020462, DCAR_020711, DCAR_020804, DCAR_020948, DCAR_021209, DCAR_021247, DCAR_021511,
DCAR_021755, DCAR_021895, DCAR_021896, DCAR_022026, DCAR_022146, DCAR_022439, DCAR_022512, DCAR_022517, DCAR_022611, DCAR_022810, DCAR_023354, DCAR_023430, DCAR_023580, DCAR_023677, DCAR_023893, DCAR_024127, DCAR_024153, DCAR_024668, DCAR_025031, DCAR_025620, DCAR_025648, DCAR_025813, DCAR_025916, DCAR_026130, DCAR_026427,
DCAR_026656, DCAR_026778, DCAR_026779, DCAR_027018, DCAR_027640, DCAR_027726, DCAR_027728, DCAR_027850, DCAR_027960, DCAR_028294, DCAR_028427, DCAR_028472, DCAR_028573, DCAR_028580, DCAR_028632, DCAR_028755, DCAR_028876, DCAR_028918, DCAR_029141, DCAR_029449, DCAR_031335, DCAR_031345, DCAR_031566, DCAR_031617, DCAR_031650,
DCAR_032132, DCAR_032136, DCAR_032285, DCAR_032457, DCAR_032475
